Pyridoxal 5'-phosphate biosynthesis in Secundilactobacillus silagincola

Class: Cofactor biosynthesis. Proteins placed by automatic annotation (unreviewed entries).

Member: pyridoxal 5'-phosphate synthase (glutamine hydrolyzing) (EC 4.3.3.6). Genes: pdxS (IWT5_00663, A0A1Z5H5W4)
  aldehydo-D-ribose 5-phosphate + D-glyceraldehyde 3-phosphate + L-glutamine = pyridoxal 5'-phosphate + L-glutamate + phosphate + 3 H2O + H(+) [RHEA:31507]
Member: pyridoxal 5'-phosphate synthase (glutamine hydrolyzing) (EC 4.3.3.6); glutaminase (EC 3.5.1.2). Genes: pdxT (IWT5_00662, A0A1Z5H523)
  aldehydo-D-ribose 5-phosphate + D-glyceraldehyde 3-phosphate + L-glutamine = pyridoxal 5'-phosphate + L-glutamate + phosphate + 3 H2O + H(+) [RHEA:31507]
  L-glutamine + H2O = L-glutamate + NH4(+) [RHEA:15889]
